Protein homeostasis > autophagy > phagophore expansion > membrane shuttling > ATG9-2-18 membrane-recruiting complex > component ATG18
Acer truncatum, MapMan bin assignment (PLAZA 5.0)

Identifier: 19.3.3.5.1.3
Parent bin: Protein homeostasis > autophagy > phagophore expansion > membrane shuttling > ATG9-2-18 membrane-recruiting complex

Genes assigned to this bin (8):
- Atru.chr12.210
- Atru.chr2.16
- Atru.chr2.3205
- Atru.chr2.524
- Atru.chr5.1216
- Atru.chr5.1316
- Atru.chr5.1317
- Atru.chr7.414
